Isopentenyl diphosphate biosynthesis via mevalonate pathway in Bifidobacterium actinocoloniiforme DSM 22766

Class: Isoprenoid biosynthesis. Proteins placed by automatic annotation (unreviewed entries).

Other members. Genes: BACT_0105 (A0A086YYC5), BACT_0107 (A0A086YYC7)
